Chorismate biosynthesis in Pseudonocardia asaccharolytica DSM 44247 = NBRC 16224

Class: Metabolic intermediate biosynthesis. Proteins placed by automatic annotation (unreviewed entries).

Sub-pathway: chorismate from D-erythrose 4-phosphate and phosphoenolpyruvate
Step 1 of 7: 3-deoxy-7-phosphoheptulonate synthase (EC 2.5.1.54). Genes: aroF (PA7_10130, A0A511CX88), aroF (PA7_23840, A0A511D1I8)
  D-erythrose 4-phosphate + phosphoenolpyruvate + H2O = 7-phospho-2-dehydro-3-deoxy-D-arabino-heptonate + phosphate [RHEA:14717]
Step 2 of 7: 3-dehydroquinate synthase (EC 4.2.3.4). Genes: aroB (PA7_04390, A0A511CVJ4)
  7-phospho-2-dehydro-3-deoxy-D-arabino-heptonate = 3-dehydroquinate + phosphate [RHEA:21968]
Step 3 of 7: 3-dehydroquinate dehydratase (EC 4.2.1.10). Genes: aroQ (PA7_04400, A0A511CWI2)
  3-dehydroquinate = 3-dehydroshikimate + H2O [RHEA:21096]
Step 5 of 7: shikimate kinase (EC 2.7.1.71). Genes: aroK (PA7_04380, A0A511CVM3)
  shikimate + ATP = 3-phosphoshikimate + ADP + H(+) [RHEA:13121]
Step 6 of 7: 3-phosphoshikimate 1-carboxyvinyltransferase (EC 2.5.1.19). Genes: aroA (PA7_45890, A0A511D7L3)
  3-phosphoshikimate + phosphoenolpyruvate = 5-O-(1-carboxyvinyl)-3-phosphoshikimate + phosphate [RHEA:21256]
Step 7 of 7: chorismate synthase (EC 4.2.3.5). Genes: aroC (PA7_04370, A0A511CVK0)
  5-O-(1-carboxyvinyl)-3-phosphoshikimate = chorismate + phosphate [RHEA:21020]
